Organism: Lonicera japonica
Source: MapMan bin assignment (PLAZA 5.0)

Subgroup 1 (3):
Lj7C682G11, Lj1A218T45, Lj5A39G21

MapMan bin: Lipid metabolism > glycerolipid biosynthesis > triacylglycerol > phospholipid:diacylglycerol acyltransferase activities
Identifier: 5.2.3.2
Parent bin: Lipid metabolism > glycerolipid biosynthesis > triacylglycerol
Child terms with annotated genes: Lipid metabolism > glycerolipid biosynthesis > triacylglycerol > phospholipid:diacylglycerol acyltransferase activities > phospholipid:diacylglycerol acyltransferase (PDAT) (3)
